# Fatty acid biosynthesis - Pseudomonas asgharzadehiana
KEGG pathway pasg00061
Organism: Pseudomonas asgharzadehiana (Prokaryotes > Bacteria > other Gammaproteobacteria > Pseudomonas)
Derived from the reference map by orthology, which does not show that the pathway is active here.
Class: Metabolism > Lipid metabolism

Fatty acid biosynthesis, elongation (module M00083, complete in this genome)
Step 1: Acetyl-[acyl-carrier protein] + Malonyl-[acyl-carrier protein] => Acetoacetyl-[acp]. Acetyl-[acyl-carrier protein] + Malonyl-[acyl-carrier protein] <=> Acetoacetyl-[acp] + CO2 + Acyl-carrier protein (R04355, EC 2.3.1.179, 2.3.1.41). Catalysed by 3-oxoacyl-[acyl-carrier-protein] synthase I: KSS96_03070, fabB (KSS96_09525), KSS96_15055; 3-oxoacyl-[acyl-carrier-protein] synthase II: KSS96_03055, fabF (KSS96_21765), KSS96_22720.
Step 2: Acetoacetyl-[acp] <=> (3R)-3-Hydroxybutanoyl-[acyl-carrier protein]. (3R)-3-Hydroxybutanoyl-[acyl-carrier protein] + NADP+ <=> Acetoacetyl-[acp] + NADPH + H+ (R04533, EC 1.1.1.100). Catalysed by 3-oxoacyl-[acyl-carrier protein] reductase: fabG (KSS96_03060), KSS96_04065, KSS96_06065, KSS96_06070, KSS96_10185, KSS96_11765, KSS96_11905, KSS96_13490, KSS96_21495, fabG (KSS96_21775), KSS96_22735.
Step 3: (3R)-3-Hydroxybutanoyl-[acyl-carrier protein] <=> But-2-enoyl-[acyl-carrier protein]. (3R)-3-Hydroxybutanoyl-[acyl-carrier protein] <=> But-2-enoyl-[acyl-carrier protein] + H2O (R04428, EC 4.2.1.59). Catalysed by 3-hydroxyacyl-[acyl-carrier protein] dehydratase / trans-2-decenoyl-[acyl-carrier protein] isomerase: fabA (KSS96_09530); 3-hydroxyacyl-[acyl-carrier-protein] dehydratase: fabZ (KSS96_07215).
Step 4: But-2-enoyl-[acyl-carrier protein] <=> Butyryl-[acp]. Butyryl-[acp] + NAD+ <=> But-2-enoyl-[acyl-carrier protein] + NADH + H+ (R04429, EC 1.3.1.9). Catalysed by enoyl-[acyl-carrier protein] reductase / trans-2-enoyl-CoA reductase (NAD+): KSS96_08620.
Step 5: Butyryl-[acp] + Malonyl-[acyl-carrier protein] => 3-Oxohexanoyl-[acp]. Butyryl-[acp] + Malonyl-[acyl-carrier protein] <=> 3-Oxohexanoyl-[acp] + CO2 + Acyl-carrier protein (R04952, EC 2.3.1.179, 2.3.1.41). Catalysed by 3-oxoacyl-[acyl-carrier-protein] synthase I: KSS96_03070, fabB, KSS96_15055; 3-oxoacyl-[acyl-carrier-protein] synthase II: KSS96_03055, fabF, KSS96_22720.
Step 6: 3-Oxohexanoyl-[acp] <=> (3R)-3-Hydroxyhexanoyl-[acyl-carrier protein]. (3R)-3-Hydroxyhexanoyl-[acyl-carrier protein] + NADP+ <=> 3-Oxohexanoyl-[acp] + NADPH + H+ (R04953, EC 1.1.1.100). Catalysed by 3-oxoacyl-[acyl-carrier protein] reductase: fabG, KSS96_04065, KSS96_06065, KSS96_06070, KSS96_10185, KSS96_11765, KSS96_11905, KSS96_13490, KSS96_21495, KSS96_22735.
Step 7: (3R)-3-Hydroxyhexanoyl-[acyl-carrier protein] <=> trans-Hex-2-enoyl-[acp]. (3R)-3-Hydroxyhexanoyl-[acyl-carrier protein] <=> trans-Hex-2-enoyl-[acp] + H2O (R04954, EC 4.2.1.59). Catalysed by 3-hydroxyacyl-[acyl-carrier protein] dehydratase / trans-2-decenoyl-[acyl-carrier protein] isomerase: fabA; 3-hydroxyacyl-[acyl-carrier-protein] dehydratase: fabZ.
Step 8: trans-Hex-2-enoyl-[acp] <=> Hexanoyl-[acp]. Hexanoyl-[acp] + NAD+ <=> trans-Hex-2-enoyl-[acp] + NADH + H+ (R04955, EC 1.3.1.9). Catalysed by enoyl-[acyl-carrier protein] reductase / trans-2-enoyl-CoA reductase (NAD+): KSS96_08620.
Step 9: Hexanoyl-[acp] + Malonyl-[acyl-carrier protein] => 3-Oxooctanoyl-[acp]. Hexanoyl-[acp] + Malonyl-[acyl-carrier protein] <=> 3-Oxooctanoyl-[acp] + CO2 + Acyl-carrier protein (R04957, EC 2.3.1.179, 2.3.1.41). Catalysed by 3-oxoacyl-[acyl-carrier-protein] synthase I: KSS96_03070, fabB, KSS96_15055; 3-oxoacyl-[acyl-carrier-protein] synthase II: KSS96_03055, fabF, KSS96_22720.
Step 10: 3-Oxooctanoyl-[acp] <=> (3R)-3-Hydroxyoctanoyl-[acyl-carrier protein]. (3R)-3-Hydroxyoctanoyl-[acyl-carrier protein] + NADP+ <=> 3-Oxooctanoyl-[acp] + NADPH + H+ (R04536, EC 1.1.1.100). Catalysed by 3-oxoacyl-[acyl-carrier protein] reductase: fabG, KSS96_04065, KSS96_06065, KSS96_06070, KSS96_10185, KSS96_11765, KSS96_11905, KSS96_13490, KSS96_21495, KSS96_22735.
Step 11: (3R)-3-Hydroxyoctanoyl-[acyl-carrier protein] <=> trans-Oct-2-enoyl-[acp]. (3R)-3-Hydroxyoctanoyl-[acyl-carrier protein] <=> trans-Oct-2-enoyl-[acp] + H2O (R04537, EC 4.2.1.59). Catalysed by 3-hydroxyacyl-[acyl-carrier protein] dehydratase / trans-2-decenoyl-[acyl-carrier protein] isomerase: fabA; 3-hydroxyacyl-[acyl-carrier-protein] dehydratase: fabZ.
Step 12: trans-Oct-2-enoyl-[acp] <=> Octanoyl-[acp]. Octanoyl-[acp] + NAD+ <=> trans-Oct-2-enoyl-[acp] + NADH + H+ (R04958, EC 1.3.1.9). Catalysed by enoyl-[acyl-carrier protein] reductase / trans-2-enoyl-CoA reductase (NAD+): KSS96_08620.
Step 13: Octanoyl-[acp] + Malonyl-[acyl-carrier protein] => 3-Oxodecanoyl-[acp]. Octanoyl-[acp] + Malonyl-[acyl-carrier protein] <=> 3-Oxodecanoyl-[acp] + CO2 + Acyl-carrier protein (R04960, EC 2.3.1.179, 2.3.1.41). Catalysed by 3-oxoacyl-[acyl-carrier-protein] synthase I: KSS96_03070, fabB, KSS96_15055; 3-oxoacyl-[acyl-carrier-protein] synthase II: KSS96_03055, fabF, KSS96_22720.
Step 14: 3-Oxodecanoyl-[acp] <=> (3R)-3-Hydroxydecanoyl-[acyl-carrier protein]. (3R)-3-Hydroxydecanoyl-[acyl-carrier protein] + NADP+ <=> 3-Oxodecanoyl-[acp] + NADPH (R04534, EC 1.1.1.100). Catalysed by 3-oxoacyl-[acyl-carrier protein] reductase: fabG, KSS96_04065, KSS96_06065, KSS96_06070, KSS96_10185, KSS96_11765, KSS96_11905, KSS96_13490, KSS96_21495, KSS96_22735.
Step 15: (3R)-3-Hydroxydecanoyl-[acyl-carrier protein] <=> trans-Dec-2-enoyl-[acp]. (3R)-3-Hydroxydecanoyl-[acyl-carrier protein] <=> trans-Dec-2-enoyl-[acp] + H2O (R04535, EC 4.2.1.59). Catalysed by 3-hydroxyacyl-[acyl-carrier protein] dehydratase / trans-2-decenoyl-[acyl-carrier protein] isomerase: fabA; 3-hydroxyacyl-[acyl-carrier-protein] dehydratase: fabZ.
Step 16: trans-Dec-2-enoyl-[acp] <=> Decanoyl-[acp]. Decanoyl-[acp] + NAD+ <=> trans-Dec-2-enoyl-[acp] + NADH + H+ (R04961, EC 1.3.1.9). Catalysed by enoyl-[acyl-carrier protein] reductase / trans-2-enoyl-CoA reductase (NAD+): KSS96_08620.
Step 17: Decanoyl-[acp] + Malonyl-[acyl-carrier protein] => 3-Oxododecanoyl-[acp]. Decanoyl-[acp] + Malonyl-[acyl-carrier protein] <=> 3-Oxododecanoyl-[acp] + CO2 + Acyl-carrier protein (R04963, EC 2.3.1.179, 2.3.1.41). Catalysed by 3-oxoacyl-[acyl-carrier-protein] synthase I: KSS96_03070, fabB, KSS96_15055; 3-oxoacyl-[acyl-carrier-protein] synthase II: KSS96_03055, fabF, KSS96_22720.
Step 18: 3-Oxododecanoyl-[acp] <=> (3R)-3-Hydroxydodecanoyl-[acyl-carrier protein]. (3R)-3-Hydroxydodecanoyl-[acyl-carrier protein] + NADP+ <=> 3-Oxododecanoyl-[acp] + NADPH + H+ (R04964, EC 1.1.1.100). Catalysed by 3-oxoacyl-[acyl-carrier protein] reductase: fabG, KSS96_04065, KSS96_06065, KSS96_06070, KSS96_10185, KSS96_11765, KSS96_11905, KSS96_13490, KSS96_21495, KSS96_22735.
Step 19: (3R)-3-Hydroxydodecanoyl-[acyl-carrier protein] <=> trans-Dodec-2-enoyl-[acp]. (3R)-3-Hydroxydodecanoyl-[acyl-carrier protein] <=> trans-Dodec-2-enoyl-[acp] + H2O (R04965, EC 4.2.1.59). Catalysed by 3-hydroxyacyl-[acyl-carrier protein] dehydratase / trans-2-decenoyl-[acyl-carrier protein] isomerase: fabA; 3-hydroxyacyl-[acyl-carrier-protein] dehydratase: fabZ.
Step 20: trans-Dodec-2-enoyl-[acp] <=> Dodecanoyl-[acyl-carrier protein]. Dodecanoyl-[acyl-carrier protein] + NAD+ <=> trans-Dodec-2-enoyl-[acp] + NADH + H+ (R04724, EC 1.3.1.9). Catalysed by enoyl-[acyl-carrier protein] reductase / trans-2-enoyl-CoA reductase (NAD+): KSS96_08620.
Step 21: Dodecanoyl-[acyl-carrier protein] + Malonyl-[acyl-carrier protein] => 3-Oxotetradecanoyl-[acp]. Dodecanoyl-[acyl-carrier protein] + Malonyl-[acyl-carrier protein] <=> 3-Oxotetradecanoyl-[acp] + CO2 + Acyl-carrier protein (R04726, EC 2.3.1.179, 2.3.1.41). Catalysed by 3-oxoacyl-[acyl-carrier-protein] synthase I: KSS96_03070, fabB, KSS96_15055; 3-oxoacyl-[acyl-carrier-protein] synthase II: KSS96_03055, fabF, KSS96_22720.
Step 22: 3-Oxotetradecanoyl-[acp] <=> (3R)-3-Hydroxytetradecanoyl-[acyl-carrier protein]. (3R)-3-Hydroxytetradecanoyl-[acyl-carrier protein] + NADP+ <=> 3-Oxotetradecanoyl-[acp] + NADPH + H+ (R04566, EC 1.1.1.100). Catalysed by 3-oxoacyl-[acyl-carrier protein] reductase: fabG, KSS96_04065, KSS96_06065, KSS96_06070, KSS96_10185, KSS96_11765, KSS96_11905, KSS96_13490, KSS96_21495, KSS96_22735.
Step 23: (3R)-3-Hydroxytetradecanoyl-[acyl-carrier protein] <=> trans-Tetradec-2-enoyl-[acp]. (3R)-3-Hydroxytetradecanoyl-[acyl-carrier protein] <=> trans-Tetradec-2-enoyl-[acp] + H2O (R04568, EC 4.2.1.59). Catalysed by 3-hydroxyacyl-[acyl-carrier protein] dehydratase / trans-2-decenoyl-[acyl-carrier protein] isomerase: fabA; 3-hydroxyacyl-[acyl-carrier-protein] dehydratase: fabZ.
Step 24: trans-Tetradec-2-enoyl-[acp] <=> Tetradecanoyl-[acp]. Tetradecanoyl-[acp] + NAD+ <=> trans-Tetradec-2-enoyl-[acp] + NADH + H+ (R04966, EC 1.3.1.9). Catalysed by enoyl-[acyl-carrier protein] reductase / trans-2-enoyl-CoA reductase (NAD+): KSS96_08620.
Step 25: Tetradecanoyl-[acp] + Malonyl-[acyl-carrier protein] => 3-Oxohexadecanoyl-[acp]. Tetradecanoyl-[acp] + Malonyl-[acyl-carrier protein] <=> 3-Oxohexadecanoyl-[acp] + CO2 + Acyl-carrier protein (R04968, EC 2.3.1.179, 2.3.1.41). Catalysed by 3-oxoacyl-[acyl-carrier-protein] synthase I: KSS96_03070, fabB, KSS96_15055; 3-oxoacyl-[acyl-carrier-protein] synthase II: KSS96_03055, fabF, KSS96_22720.
Step 26: 3-Oxohexadecanoyl-[acp] <=> (3R)-3-Hydroxypalmitoyl-[acyl-carrier protein]. (3R)-3-Hydroxypalmitoyl-[acyl-carrier protein] + NADP+ <=> 3-Oxohexadecanoyl-[acp] + NADPH + H+ (R04543, EC 1.1.1.100). Catalysed by 3-oxoacyl-[acyl-carrier protein] reductase: fabG, KSS96_04065, KSS96_06065, KSS96_06070, KSS96_10185, KSS96_11765, KSS96_11905, KSS96_13490, KSS96_21495, KSS96_22735.
Step 27: (3R)-3-Hydroxypalmitoyl-[acyl-carrier protein] <=> trans-Hexadec-2-enoyl-[acp]. (3R)-3-Hydroxypalmitoyl-[acyl-carrier protein] <=> trans-Hexadec-2-enoyl-[acp] + H2O (R04544, EC 4.2.1.59). Catalysed by 3-hydroxyacyl-[acyl-carrier protein] dehydratase / trans-2-decenoyl-[acyl-carrier protein] isomerase: fabA; 3-hydroxyacyl-[acyl-carrier-protein] dehydratase: fabZ.
Step 28: trans-Hexadec-2-enoyl-[acp] <=> Hexadecanoyl-[acp]. Hexadecanoyl-[acp] + NAD+ <=> trans-Hexadec-2-enoyl-[acp] + NADH + H+ (R04969, EC 1.3.1.9). Catalysed by enoyl-[acyl-carrier protein] reductase / trans-2-enoyl-CoA reductase (NAD+): KSS96_08620.

Fatty acid biosynthesis, initiation (module M00082, complete in this genome)
Step 1: Acetyl-CoA <=> Malonyl-CoA. ATP + Acetyl-CoA + HCO3- <=> ADP + Orthophosphate + Malonyl-CoA (R00742, EC 6.4.1.2). Catalysed by acetyl-CoA carboxylase, biotin carboxylase subunit: accC (KSS96_03975); acetyl-CoA carboxylase carboxyl transferase subunit alpha: KSS96_07240; acetyl-CoA carboxylase carboxyl transferase subunit beta: accD (KSS96_19270); acetyl-CoA carboxylase biotin carboxyl carrier protein: accB (KSS96_03980).
Step 2: Malonyl-CoA => Malonyl-[acyl-carrier protein]. Malonyl-CoA + Acyl-carrier protein <=> CoA + Malonyl-[acyl-carrier protein] (R01626, EC 2.3.1.39). Catalysed by [acyl-carrier-protein] S-malonyltransferase: fabD (KSS96_21780).
Step 3: From the substrate of step 1: Acetyl-CoA => Acetyl-[acyl-carrier protein]. Reaction R01624. No gene is listed for this step.
Step 4: Acetyl-[acyl-carrier protein] + Malonyl-[acyl-carrier protein] => Acetoacetyl-[acp]. Reaction R04355 (KSS96_03070, fabB, KSS96_15055, KSS96_03055, fabF, KSS96_22720), as in step 1 of module M00083.
* Alternative to steps 3-4: Acetyl-CoA + Malonyl-[acyl-carrier protein] => Acetoacetyl-[acp]. Acetyl-CoA + Malonyl-[acyl-carrier protein] <=> Acetoacetyl-[acp] + CoA + CO2 (R10707, EC 2.3.1.180). Catalysed by 3-oxoacyl-[acyl-carrier-protein] synthase III: KSS96_20565.

Further reactions
* Hexadecanoic acid => Palmitoyl-CoA. ATP + Hexadecanoic acid + CoA <=> AMP + Palmitoyl-CoA + Diphosphate (R01280, EC 6.2.1.3). Catalysed by long-chain-fatty-acid---CoA ligase: KSS96_09565, KSS96_13505, fadD1 (KSS96_22375), fadD2 (KSS96_22380).
* Acyl-[acyl-carrier protein] + Malonyl-[acyl-carrier protein] => 3-Oxoacyl-[acyl-carrier protein]. Acyl-[acyl-carrier protein] + Malonyl-[acyl-carrier protein] <=> 3-Oxoacyl-[acyl-carrier protein] + CO2 + Acyl-carrier protein (R02768, EC 2.3.1.179, 2.3.1.41). Catalysed by 3-oxoacyl-[acyl-carrier-protein] synthase I: KSS96_03070, fabB, KSS96_15055; 3-oxoacyl-[acyl-carrier-protein] synthase II: KSS96_03055, fabF, KSS96_22720.
* 3-Oxoacyl-[acyl-carrier protein] <=> (3R)-3-Hydroxyacyl-[acyl-carrier protein]. (3R)-3-Hydroxyacyl-[acyl-carrier protein] + NADP+ <=> 3-Oxoacyl-[acyl-carrier protein] + NADPH + H+ (R02767, EC 1.1.1.100). Catalysed by 3-oxoacyl-[acyl-carrier protein] reductase: fabG, KSS96_04065, KSS96_06065, KSS96_06070, KSS96_10185, KSS96_11765, KSS96_11905, KSS96_13490, KSS96_21495, KSS96_22735.
* (3R)-3-Hydroxyacyl-[acyl-carrier protein] <=> trans-2,3-Dehydroacyl-[acyl-carrier protein]. (3R)-3-Hydroxyacyl-[acyl-carrier protein] <=> trans-2,3-Dehydroacyl-[acyl-carrier protein] + H2O (R10208, EC 4.2.1.59). Catalysed by 3-hydroxyacyl-[acyl-carrier protein] dehydratase / trans-2-decenoyl-[acyl-carrier protein] isomerase: fabA; 3-hydroxyacyl-[acyl-carrier-protein] dehydratase: fabZ.
* trans-2,3-Dehydroacyl-[acyl-carrier protein] <=> Acyl-[acyl-carrier protein]. Acyl-[acyl-carrier protein] + NAD+ <=> trans-2,3-Dehydroacyl-[acyl-carrier protein] + NADH + H+ (R01403, EC 1.3.1.9). Catalysed by enoyl-[acyl-carrier protein] reductase / trans-2-enoyl-CoA reductase (NAD+): KSS96_08620.
* Hexadecanoyl-[acp] + Malonyl-[acyl-carrier protein] => 3-Oxostearoyl-[acp]. Hexadecanoyl-[acp] + Malonyl-[acyl-carrier protein] <=> 3-Oxostearoyl-[acp] + Acyl-carrier protein + CO2 (R07762, EC 2.3.1.179, 2.3.1.41). Catalysed by 3-oxoacyl-[acyl-carrier-protein] synthase I: KSS96_03070, fabB, KSS96_15055; 3-oxoacyl-[acyl-carrier-protein] synthase II: KSS96_03055, fabF, KSS96_22720.
* 3-Oxostearoyl-[acp] <=> (3R)-3-Hydroxyoctadecanoyl-[acyl-carrier protein]. 3-Oxostearoyl-[acp] + NADPH + H+ <=> (3R)-3-Hydroxyoctadecanoyl-[acyl-carrier protein] + NADP+ (R07763, EC 1.1.1.100). Catalysed by 3-oxoacyl-[acyl-carrier protein] reductase: fabG, KSS96_04065, KSS96_06065, KSS96_06070, KSS96_10185, KSS96_11765, KSS96_11905, KSS96_13490, KSS96_21495, KSS96_22735.
* (3R)-3-Hydroxyoctadecanoyl-[acyl-carrier protein] <=> (2E)-Octadecenoyl-[acp]. (3R)-3-Hydroxyoctadecanoyl-[acyl-carrier protein] <=> (2E)-Octadecenoyl-[acp] + H2O (R07764, EC 2.3.1.-, 4.2.1.-). Catalysed by 3-hydroxyacyl-[acyl-carrier-protein] dehydratase: fabZ.
* trans-Dec-2-enoyl-[acp] <=> cis-Dec-3-enoyl-[acp] (R07639, EC 5.3.3.14). Catalysed by 3-hydroxyacyl-[acyl-carrier protein] dehydratase / trans-2-decenoyl-[acyl-carrier protein] isomerase: fabA.
* Long-chain fatty acid => Long-chain acyl-CoA. ATP + Long-chain fatty acid + CoA <=> AMP + Diphosphate + Long-chain acyl-CoA (R00390, EC 6.2.1.3). Catalysed by long-chain-fatty-acid---CoA ligase: KSS96_09565, KSS96_13505, fadD1, fadD2.

Compounds on the reference map, across all species
Acetyl-CoA; Malonyl-CoA; Palmitoyl-CoA; Acyl-[acyl-carrier protein]; Acyl-carrier protein; Hexadecanoic acid; Malonate; Long-chain fatty acid; 3-Oxoacyl-[acyl-carrier protein]; trans-2,3-Dehydroacyl-[acyl-carrier protein]; (9Z)-Octadecenoic acid; Oleoyl-[acyl-carrier protein]; Malonyl-[acyl-carrier protein]; (3R)-3-Hydroxyacyl-[acyl-carrier protein]; Octadecanoic acid; Decanoic acid; Dodecanoic acid; Long-chain acyl-CoA; Acetyl-[acyl-carrier protein]; Octadecanoyl-[acyl-carrier protein]; cis-Dec-3-enoyl-[acp]; But-2-enoyl-[acyl-carrier protein]; (3R)-3-Hydroxybutanoyl-[acyl-carrier protein]; (3R)-3-Hydroxydecanoyl-[acyl-carrier protein]; (3R)-3-Hydroxyoctanoyl-[acyl-carrier protein]; (3R)-3-Hydroxypalmitoyl-[acyl-carrier protein]; (3R)-3-Hydroxytetradecanoyl-[acyl-carrier protein]; Dodecanoyl-[acyl-carrier protein]; Acetoacetyl-[acp]; Butyryl-[acp]; 3-Oxohexanoyl-[acp]; (3R)-3-Hydroxyhexanoyl-[acyl-carrier protein]; trans-Hex-2-enoyl-[acp]; Hexanoyl-[acp]; 3-Oxooctanoyl-[acp]; trans-Oct-2-enoyl-[acp]; Octanoyl-[acp]; 3-Oxodecanoyl-[acp]; trans-Dec-2-enoyl-[acp]; Decanoyl-[acp]; 3-Oxododecanoyl-[acp]; (3R)-3-Hydroxydodecanoyl-[acyl-carrier protein]; trans-Dodec-2-enoyl-[acp]; 3-Oxotetradecanoyl-[acp]; trans-Tetradec-2-enoyl-[acp]; Tetradecanoyl-[acp]; 3-Oxohexadecanoyl-[acp]; trans-Hexadec-2-enoyl-[acp]; Hexadecanoyl-[acp]; Octanoic acid; Tetradecanoic acid; (9Z)-Hexadecenoic acid; 3-Oxostearoyl-[acp]; (3R)-3-Hydroxyoctadecanoyl-[acyl-carrier protein]; (2E)-Octadecenoyl-[acp]; Hexadecenoyl-[acyl-carrier protein]; Long-chain acyl-[acyl-carrier protein]; n-7 Unsaturated acyl-[acyl-carrier protein]

Modules complete in this genome
* beta-Oxidation, acyl-CoA synthesis (M00086)
* Fatty acid biosynthesis, initiation (M00082)
* Fatty acid biosynthesis, elongation (M00083)

Related pathways
* Citrate cycle (TCA cycle); Fatty acid degradation; Mycolic acid biosynthesis; beta-Alanine metabolism; Glycerolipid metabolism; Glycerophospholipid metabolism; Pyruvate metabolism; Lipoic acid metabolism
